Vesicle trafficking > post-Golgi trafficking > target membrane fusion > regulation > regulatory protein (VPS45)
Populus trichocarpa, MapMan bin assignment (PLAZA 5.0)

Identifier: 22.3.5.2.1
Parent bin: Vesicle trafficking > post-Golgi trafficking > target membrane fusion > regulation

Genes assigned to this bin (2):
- LOC7466414 (vacuolar protein sorting-associated protein 45 homolog)
- LOC7492449 (vacuolar protein sorting-associated protein 45 homolog)
